Biosynthesis of various plant secondary metabolites - Natranaeroarchaeum sulfidigenes
KEGG pathway hara00999
Organism: Natranaeroarchaeum sulfidigenes (Prokaryotes > Archaea > Methanobacteriota > Natranaeroarchaeum)
Projected from a reference pathway through KEGG orthologs, so not all of it need apply to this organism.
Class: Metabolism > Biosynthesis of other secondary metabolites

Reactions:
L-Methionine => S-Adenosyl-L-methionine. Orthophosphate + Diphosphate + S-Adenosyl-L-methionine <=> ATP + L-Methionine + H2O (R00177, EC 2.5.1.6). Catalysed by S-adenosylmethionine synthetase: metK (AArcS_0877).
cis-beta-D-Glucosyl-2-hydroxycinnamate => cis-2-Hydroxycinnamate. cis-beta-D-Glucosyl-2-hydroxycinnamate + H2O <=> cis-2-Hydroxycinnamate + D-Glucose (R04998, EC 3.2.1.21). Catalysed by beta-glucosidase: bglX (AArcS_2185).
3-Dehydroshikimate => 3,5-Dehydroshikimate. 3-Dehydroshikimate + NADP+ <=> 3,5-Dehydroshikimate + NADPH + H+ (R12885, EC 1.1.1.25). Catalysed by shikimate dehydrogenase: aroE (AArcS_2118).
